Glycolysis in Nonomuraea wenchangensis

Class: Carbohydrate degradation. Proteins placed by automatic annotation (unreviewed entries).

Sub-pathway: D-glyceraldehyde 3-phosphate and glycerone phosphate from D-glucose
Step 2 of 4: glucose-6-phosphate isomerase (EC 5.3.1.9). Genes: pgi (SAMN05421811_107197, A0A1I0K858)
  alpha-D-glucose 6-phosphate = beta-D-fructose 6-phosphate [RHEA:11816]
Step 3 of 4: diphosphate--fructose-6-phosphate 1-phosphotransferase (EC 2.7.1.90). Genes: pfp (SAMN05421811_101502, A0A1H9ZPU9)
  beta-D-fructose 6-phosphate + diphosphate = beta-D-fructose 1,6-bisphosphate + phosphate + H(+) [RHEA:13613]
Step 4 of 4: fructose-bisphosphate aldolase (EC 4.1.2.13). Genes: SAMN05421811_11122 (A0A1I0L098)
  beta-D-fructose 1,6-bisphosphate = D-glyceraldehyde 3-phosphate + dihydroxyacetone phosphate [RHEA:14729]

Sub-pathway: D-glyceraldehyde 3-phosphate from glycerone phosphate
Step 1 of 1: triose-phosphate isomerase (EC 5.3.1.1). Genes: tpiA (SAMN05421811_11036, A0A1I0KW39)
  D-glyceraldehyde 3-phosphate = dihydroxyacetone phosphate [RHEA:18585]

Sub-pathway: pyruvate from D-glyceraldehyde 3-phosphate
Step 2 of 5: phosphoglycerate kinase (EC 2.7.2.3). Genes: pgk (SAMN05421811_11035, A0A1I0KV71)
  (2R)-3-phosphoglycerate + ATP = (2R)-3-phospho-glyceroyl phosphate + ADP [RHEA:14801]
Step 3 of 5: phosphoglycerate mutase (2,3-diphosphoglycerate-dependent) (EC 5.4.2.11); phosphoglycerate mutase (2,3-diphosphoglycerate-independent) (EC 5.4.2.12). Genes: gpmA (SAMN05421811_103730, A0A1I0G593)
  (2R)-2-phosphoglycerate = (2R)-3-phosphoglycerate [RHEA:15901]
Step 4 of 5: phosphopyruvate hydratase (EC 4.2.1.11). Genes: eno (SAMN05421811_109206, A0A1I0KS67), eno (SAMN05421811_111129, A0A1I0L260)
  (2R)-2-phosphoglycerate = phosphoenolpyruvate + H2O [RHEA:10164]
Step 5 of 5: pyruvate kinase (EC 2.7.1.40). Genes: SAMN05421811_101332 (A0A1H9ZAC8)
  pyruvate + ATP = phosphoenolpyruvate + ADP + H(+) [RHEA:18157]
